Organism: Kribbella steppae. Proteins placed by automatic annotation (unreviewed entries).

Member: aconitate hydratase (EC 4.2.1.3). Genes: EV652_110232 (A0A4R2HAV2), EV652_1094 (A0A4R2HBQ5)
  citrate = D-threo-isocitrate [RHEA:10336]
Member: 3-isopropylmalate dehydratase (EC 4.2.1.33). Genes: leuC (EV652_111184, A0A4R2H5K9)
  (2R,3S)-3-isopropylmalate = (2S)-2-isopropylmalate [RHEA:32287]

Pathway: propanoate degradation (organic acid metabolism) in Kribbella steppae.
